# RNA processing > organelle machinery > ribonuclease activities > exo-/endoribonuclease (RNase J)

Organism: Elaeis guineensis
Source: MapMan bin assignment (PLAZA 5.0)

Genes assigned to this bin (1):
- p5.00_sc01029_p0004

Identifier: 16.11.1.4
Parent bin: RNA processing > organelle machinery > ribonuclease activities
